Selenocompound metabolism - Rubrivivax benzoatilyticus
KEGG pathway rbn00450
Organism: Rubrivivax benzoatilyticus (Prokaryotes > Bacteria > Betaproteobacteria > Rubrivivax)
Projected from a reference pathway through KEGG orthologs, so not all of it need apply to this organism.
Class: Metabolism > Metabolism of other amino acids

Reactions
- L-Selenocysteine => L-Alanine + Hydrogen selenide. L-Selenocysteine + Reduced acceptor <=> Hydrogen selenide + L-Alanine + Acceptor (R03599, EC 4.4.1.16). Catalysed by cysteine desulfurase / selenocysteine lyase: RBXJA2T_15078.
- Hydrogen selenide => Selenophosphoric acid. ATP + Hydrogen selenide + H2O <=> AMP + Selenophosphoric acid + Orthophosphate (R03595, EC 2.7.9.3). Catalysed by selenide, water dikinase: RBXJA2T_10601.
- L-Seryl-tRNA(Sec) + Selenophosphoric acid => L-Selenocysteinyl-tRNA(Sec). L-Seryl-tRNA(Sec) + Selenophosphoric acid <=> L-Selenocysteinyl-tRNA(Sec) + Orthophosphate (R08219, EC 2.9.1.1). Catalysed by L-seryl-tRNA(Ser) seleniumtransferase: RBXJA2T_07235.
- Selenate => Adenylyl selenate. ATP + Selenate <=> Diphosphate + Adenylyl selenate (R04929, EC 2.7.7.4). Catalysed by bifunctional enzyme CysN/CysC: RBXJA2T_11907; sulfate adenylyltransferase subunit 2: RBXJA2T_11912.
- Se-Methyl-L-selenocysteine => Methaneselenol. Se-Methyl-L-selenocysteine + H2O <=> Pyruvate + Ammonia + Methaneselenol (R09366, EC 4.4.1.1). Catalysed by cystathionine gamma-lyase: RBXJA2T_15018.
- L-Selenocystathionine => Selenohomocysteine. L-Selenocystathionine + H2O <=> Selenohomocysteine + Ammonia + Pyruvate (R04941, EC 4.4.1.13). Catalysed by cysteine-S-conjugate beta-lyase: RBXJA2T_14721.
- Selenohomocysteine => L-Selenomethionine. Selenohomocysteine + 5-Methyltetrahydropteroyltri-L-glutamate <=> L-Selenomethionine + Tetrahydropteroyltri-L-glutamate (R09365, EC 2.1.1.13). Catalysed by 5-methyltetrahydrofolate--homocysteine methyltransferase: RBXJA2T_07378, RBXJA2T_16962.
- L-Selenomethionine => Methaneselenol. L-Selenomethionine + H2O <=> Methaneselenol + Ammonia + 2-Oxobutanoate (R04770, EC 4.4.1.1). Catalysed by cystathionine gamma-lyase: RBXJA2T_15018.
- L-Selenomethionine => Selenomethionyl-tRNA(Met). ATP + L-Selenomethionine + tRNA(Met) <=> AMP + Diphosphate + Selenomethionyl-tRNA(Met) (R04773, EC 6.1.1.10). Catalysed by methionyl-tRNA synthetase: metG (RBXJA2T_17449).
- Selenite => Hydrogen selenide. Hydrogen selenide + 3 NADP+ + 3 H2O <=> Selenite + 3 NADPH + 5 H+ (R03596, EC 1.8.1.9). Catalysed by thioredoxin reductase (NADPH): RBXJA2T_09197, RBXJA2T_17317.
- Methylselenic acid => Methaneselenol. 2 NADPH + 2 H+ + Methylselenic acid <=> 2 NADP+ + 2 H2O + Methaneselenol (R09372, EC 1.8.1.9). Catalysed by thioredoxin reductase (NADPH): RBXJA2T_09197, RBXJA2T_17317.
